Protoporphyrin-IX biosynthesis in Shewanella insulae

Class: Porphyrin-containing compound metabolism. Proteins placed by automatic annotation (unreviewed entries).

Sub-pathway: 5-aminolevulinate from L-glutamyl-tRNA(Glu)
Step 1 of 2: glutamyl-tRNA reductase (EC 1.2.1.70). Genes: hemA (GNT65_16165, A0A6L7I0X8)
  (S)-4-amino-5-oxopentanoate + tRNA(Glu) + NADP(+) = L-glutamyl-tRNA(Glu) + NADPH + H(+) [RHEA:12344]
Step 2 of 2: glutamate-1-semialdehyde 2,1-aminomutase (EC 5.4.3.8). Genes: hemL (GNT65_04845, A0A6L7HVG2)
  (S)-4-amino-5-oxopentanoate = 5-aminolevulinate [RHEA:14265]

Sub-pathway: coproporphyrinogen-III from 5-aminolevulinate
Step 1 of 4: porphobilinogen synthase (EC 4.2.1.24). Genes: hemB (GNT65_04115, A0A6L7HU89)
  2 5-aminolevulinate = porphobilinogen + 2 H2O + H(+) [RHEA:24064]
Step 2 of 4: hydroxymethylbilane synthase (EC 2.5.1.61). Genes: hemC (GNT65_20130, A0A6L7I314)
  4 porphobilinogen + H2O = hydroxymethylbilane + 4 NH4(+) [RHEA:13185]
Step 3 of 4: uroporphyrinogen-III synthase (EC 4.2.1.75). Genes: GNT65_20125 (A0A6L7I6C6)
  hydroxymethylbilane = uroporphyrinogen III + H2O [RHEA:18965]
Step 4 of 4: uroporphyrinogen decarboxylase (EC 4.1.1.37). Genes: hemE (GNT65_04310, A0A6L7HU97)
  uroporphyrinogen III + 4 H(+) = coproporphyrinogen III + 4 CO2 [RHEA:19865]

Sub-pathway: protoporphyrinogen-IX from coproporphyrinogen-III (AdoMet route)
Step 1 of 1: coproporphyrinogen dehydrogenase (EC 1.3.98.3). Genes: hemN (GNT65_13415, A0A6L7HZW2)
  coproporphyrinogen III + 2 S-adenosyl-L-methionine = protoporphyrinogen IX + 2 5'-deoxyadenosine + 2 L-methionine + 2 CO2 [RHEA:15425]

Sub-pathway: protoporphyrinogen-IX from coproporphyrinogen-III (O2 route)
Step 1 of 1: coproporphyrinogen oxidase (EC 1.3.3.3). Genes: hemF (GNT65_16395, A0A6L7I4E8)
  coproporphyrinogen III + O2 + 2 H(+) = protoporphyrinogen IX + 2 CO2 + 2 H2O [RHEA:18257]

Sub-pathway: protoporphyrin-IX from protoporphyrinogen-IX
Step 1 of 1: protoporphyrinogen IX dehydrogenase (quinone) (EC 1.3.5.3). Genes: hemG (GNT65_09520, A0A6L7HYZ6)
  protoporphyrinogen IX + 3 a menaquinone = protoporphyrin IX + 3 a menaquinol [RHEA:27409]
  protoporphyrinogen IX + 3 a ubiquinone = protoporphyrin IX + 3 a ubiquinol [RHEA:63936]
  protoporphyrinogen IX + 3 a quinone = protoporphyrin IX + 3 a quinol [RHEA:65032]
Step 1 of 1: protoporphyrinogen IX dehydrogenase (quinone) (EC 1.3.5.3). Genes: hemG (GNT65_09510, A0A6L7HX57), hemG (GNT65_19725, A0A6L7I651)
  protoporphyrinogen IX + 3 a menaquinone = protoporphyrin IX + 3 a menaquinol [RHEA:27409]
  protoporphyrinogen IX + 3 a quinone = protoporphyrin IX + 3 a quinol [RHEA:65032]
  protoporphyrinogen IX + 3 a ubiquinone = protoporphyrin IX + 3 a ubiquinol [RHEA:63936]
